A KEGG organism pathway
Organism: Chitinibacter fontanus (Prokaryotes > Bacteria > Betaproteobacteria > Chitinibacter)
Genes are placed on KEGG's reference pathway by orthology. The organism may not use every step.
Only part of this genome's gene assignments is listed here.

[Reactions]
L-Tyrosine => L-Tyrosyl-tRNA(Tyr). ATP + L-Tyrosine + tRNA(Tyr) <=> AMP + Diphosphate + L-Tyrosyl-tRNA(Tyr) (R02918, EC 6.1.1.1). Catalysed by tyrosyl-tRNA synthetase: tyrS (HZU75_16330).
L-Alanine => L-Alanyl-tRNA. ATP + L-Alanine + tRNA(Ala) <=> AMP + Diphosphate + L-Alanyl-tRNA (R03038, EC 6.1.1.7). Catalysed by alanyl-tRNA synthetase: alaS (HZU75_01580).
L-Arginine => L-Arginyl-tRNA(Arg). ATP + L-Arginine + tRNA(Arg) <=> AMP + Diphosphate + L-Arginyl-tRNA(Arg) (R03646, EC 6.1.1.19). Catalysed by arginyl-tRNA synthetase: argS (HZU75_11065).
L-Asparaginyl-tRNA(Asn) => L-Aspartyl-tRNA(Asn). L-Asparaginyl-tRNA(Asn) + L-Glutamate + Orthophosphate + ADP <=> L-Aspartyl-tRNA(Asn) + L-Glutamine + ATP + H2O (R04212, EC 6.3.5.6). Catalysed by aspartyl-tRNA(Asn)/glutamyl-tRNA(Gln) amidotransferase subunit A: gatA (HZU75_10040); aspartyl-tRNA(Asn)/glutamyl-tRNA(Gln) amidotransferase subunit B: gatB (HZU75_10050); aspartyl-tRNA(Asn)/glutamyl-tRNA(Gln) amidotransferase subunit C: gatC (HZU75_10035).
L-Cysteine => L-Cysteinyl-tRNA(Cys). ATP + L-Cysteine + tRNA(Cys) <=> AMP + Diphosphate + L-Cysteinyl-tRNA(Cys) (R03650, EC 6.1.1.16). Catalysed by cysteinyl-tRNA synthetase: HZU75_15315.
Glutaminyl-tRNA => L-Glutamyl-tRNA(Gln). Glutaminyl-tRNA + L-Glutamate + Orthophosphate + ADP <=> L-Glutamyl-tRNA(Gln) + L-Glutamine + ATP + H2O (R03905, EC 6.3.5.7). Catalysed by aspartyl-tRNA(Asn)/glutamyl-tRNA(Gln) amidotransferase subunit A: gatA; aspartyl-tRNA(Asn)/glutamyl-tRNA(Gln) amidotransferase subunit B: gatB; aspartyl-tRNA(Asn)/glutamyl-tRNA(Gln) amidotransferase subunit C: gatC.
Glycine => Glycyl-tRNA(Gly). ATP + Glycine + tRNA(Gly) <=> AMP + Diphosphate + Glycyl-tRNA(Gly) (R03654, EC 6.1.1.14). Catalysed by glycyl-tRNA synthetase alpha chain: glyQ (HZU75_05600).
L-Histidine => L-Histidyl-tRNA(His). ATP + L-Histidine + tRNA(His) <=> AMP + Diphosphate + L-Histidyl-tRNA(His) (R03655, EC 6.1.1.21). Catalysed by histidyl-tRNA synthetase: hisS (HZU75_15350).
L-Isoleucine => L-Isoleucyl-tRNA(Ile). ATP + L-Isoleucine + tRNA(Ile) <=> AMP + Diphosphate + L-Isoleucyl-tRNA(Ile) (R03656, EC 6.1.1.5). Catalysed by isoleucyl-tRNA synthetase: ileS (HZU75_16170).
L-Lysine => L-Lysyl-tRNA. ATP + L-Lysine + tRNA(Lys) <=> AMP + Diphosphate + L-Lysyl-tRNA (R03658, EC 6.1.1.6). Catalysed by lysyl-tRNA synthetase, class II: lysS (HZU75_16410).
L-Methionine => L-Methionyl-tRNA. ATP + L-Methionine + tRNA(Met) <=> AMP + Diphosphate + L-Methionyl-tRNA (R03659, EC 6.1.1.10). Catalysed by methionyl-tRNA synthetase: metG (HZU75_17080).
L-Phenylalanine => L-Phenylalanyl-tRNA(Phe). ATP + L-Phenylalanine + tRNA(Phe) <=> AMP + Diphosphate + L-Phenylalanyl-tRNA(Phe) (R03660, EC 6.1.1.20). Catalysed by phenylalanyl-tRNA synthetase alpha chain: pheS (HZU75_11600).
L-Serine => L-Seryl-tRNA(Ser). ATP + L-Serine + tRNA(Ser) <=> AMP + Diphosphate + L-Seryl-tRNA(Ser) (R03662, EC 6.1.1.11). Catalysed by seryl-tRNA synthetase: serS (HZU75_14860).
L-Threonine => L-Threonyl-tRNA(Thr). ATP + L-Threonine + tRNA(Thr) <=> AMP + Diphosphate + L-Threonyl-tRNA(Thr) (R03663, EC 6.1.1.3). Catalysed by threonyl-tRNA synthetase: thrS (HZU75_11580).
L-Aspartate => L-Aspartyl-tRNA(Asp). tRNA(Asp) + L-Aspartate + ATP <=> L-Aspartyl-tRNA(Asp) + Diphosphate + AMP (R05577, EC 6.1.1.12). Catalysed by aspartyl-tRNA synthetase: aspS (HZU75_13615).
L-Glutamate => L-Glutamyl-tRNA(Glu). tRNA(Glu) + L-Glutamate + ATP <=> L-Glutamyl-tRNA(Glu) + Diphosphate + AMP (R05578, EC 6.1.1.17). Catalysed by glutamyl-tRNA synthetase: gltX (HZU75_03265).
L-Serine => L-Seryl-tRNA(Sec). ATP + L-Serine + tRNA(Sec) <=> AMP + Diphosphate + L-Seryl-tRNA(Sec) (R08218, EC 6.1.1.11). Catalysed by seryl-tRNA synthetase: serS.

[Other genes on the map]
HZU75_10860: tRNA-Asn [K14220]
HZU75_10335: tRNA-Trp [K14235]

The pathway described above: Aminoacyl-tRNA biosynthesis - Chitinibacter fontanus
KEGG pathway cfon00970
Class: Genetic Information Processing > Translation
